Photosynthesis > photophosphorylation > cytochrome b6/f complex > assembly > assembly factor (DAC)
Chlamydomonas reinhardtii, MapMan bin assignment (PLAZA 5.0)

Identifier: 1.1.2.9.6
Parent bin: Photosynthesis > photophosphorylation > cytochrome b6/f complex > assembly

Genes assigned to this bin (1):
- CHLRE_01g000850v5 (uncharacterized protein)
